# Homologous recombination - Methylobacter arcticus
KEGG pathway maac03440
Organism: Methylobacter arcticus (Prokaryotes > Bacteria > other Gammaproteobacteria > Methylobacter)
The steps and any description are KEGG's general ones. This genome's genes are matched to them by orthology.
Only part of this genome's gene assignments is listed here.
Class: Genetic Information Processing > Replication and repair

Homologous recombination (HR) is essential for the accurate repair of DNA double-strand breaks (DSBs), potentially lethal lesions. HR takes place in the late S-G2 phase of the cell cycle and involves the generation of a single-stranded region of DNA, followed by strand invasion, formation of a Holliday junction, DNA synthesis using the intact strand as a template, branch migration and resolution. It is investigated that RecA/Rad51 family proteins play a central role. The breast cancer susceptibility protein Brca2 and the RecQ helicase BLM (Bloom syndrome mutated) are tumor suppressors that maintain genome integrity, at least in part, through HR.

Genes
* recG (ABXJ76_03160): ATP-dependent DNA helicase RecG [K03655; EC 5.6.2.4]
